EMBL GEMs Prevotella corporis DSM 18810 JCM 8529: Transport, Inner Membrane
Organism: Prevotella corporis DSM 18810 JCM 8529
95 reactions and 15 genes.
The model file names no subsystems; reactions are grouped by the subsystem or pathway that their identifiers have in BiGG, VMH, KEGG or MetaCyc, so a group may be only a fragment of its pathway.

1. 1,2 diacylglycerol transport via flipping (periplasm to cytoplasm, n-C16:1)
   1,2-Diacyl-sn-glycerol (dihexadec-9-enoyl, n-C16:1) [periplasm] → 1,2-Diacyl-sn-glycerol (dihexadec-9-enoyl, n-C16:1) [cytosol]

2. 1,2 diacylglycerol transport via flipping (periplasm to cytoplasm, n-C18:1)
   1,2-Diacyl-sn-glycerol (dioctadec-11-enoyl, n-C18:1) [periplasm] → 1,2-Diacyl-sn-glycerol (dioctadec-11-enoyl, n-C18:1) [cytosol]

3. 2-Acyl-sn-glycero-3-phosphatidate (n-C18:0) transporter via facilitated diffusion (periplasm)
   2-octadecanoyl-sn-glycerol 3-phosphate [periplasm] → 2-octadecanoyl-sn-glycerol 3-phosphate [cytosol]

4. 2-Acyl-sn-glycero-3-phosphoethanolamine (n-C12:0) transporter via facilitated diffusion (periplasm)
   2-Acyl-sn-glycero-3-phosphoethanolamine (n-C12:0) [periplasm] → 2-Acyl-sn-glycero-3-phosphoethanolamine (n-C12:0) [cytosol]

5. 2-Acyl-sn-glycero-3-phosphoethanolamine (n-C14:0) transporter via facilitated diffusion (periplasm)
   2-Acyl-sn-glycero-3-phosphoethanolamine (n-C14:0) [periplasm] → 2-Acyl-sn-glycero-3-phosphoethanolamine (n-C14:0) [cytosol]

6. 2-Acyl-sn-glycero-3-phosphoethanolamine (n-C14:1) transporter via facilitated diffusion (periplasm)
   2-Acyl-sn-glycero-3-phosphoethanolamine (n-C14:1) [periplasm] → 2-Acyl-sn-glycero-3-phosphoethanolamine (n-C14:1) [cytosol]

7. 2-Acyl-sn-glycero-3-phosphoethanolamine (n-C18:0) transporter via facilitated diffusion (periplasm)
   2-Acyl-sn-glycero-3-phosphoethanolamine (n-C18:0) [periplasm] → 2-Acyl-sn-glycero-3-phosphoethanolamine (n-C18:0) [cytosol]

8. 2-Acyl-sn-glycero-3-phosphoglycerol (n-C12:0) transporter via facilitated diffusion (periplasm)
   2-Acyl-sn-glycero-3-phosphoglycerol (n-C12:0) [periplasm] → 2-Acyl-sn-glycero-3-phosphoglycerol (n-C12:0) [cytosol]

9. 2-Acyl-sn-glycero-3-phosphoglycerol (n-C14:0) transporter via facilitated diffusion (periplasm)
   2-Acyl-sn-glycero-3-phosphoglycerol (n-C14:0) [periplasm] → 2-Acyl-sn-glycero-3-phosphoglycerol (n-C14:0) [cytosol]

10. 2-Acyl-sn-glycero-3-phosphoglycerol (n-C14:1) transporter via facilitated diffusion (periplasm)
   2-Acyl-sn-glycero-3-phosphoglycerol (n-C14:1) [periplasm] → 2-Acyl-sn-glycero-3-phosphoglycerol (n-C14:1) [cytosol]

11. 2-Acyl-sn-glycero-3-phosphoglycerol (n-C16:0) transporter via facilitated diffusion (periplasm)
   2-Acyl-sn-glycero-3-phosphoglycerol (n-C16:0) [periplasm] → 2-Acyl-sn-glycero-3-phosphoglycerol (n-C16:0) [cytosol]

12. 2-Acyl-sn-glycero-3-phosphoglycerol (n-C16:1) transporter via facilitated diffusion (periplasm)
   2-Acyl-sn-glycero-3-phosphoglycerol (n-C16:1) [periplasm] → 2-Acyl-sn-glycero-3-phosphoglycerol (n-C16:1) [cytosol]

13. 2-Acyl-sn-glycero-3-phosphoglycerol (n-C18:0) transporter via facilitated diffusion (periplasm)
   2-Acyl-sn-glycero-3-phosphoglycerol (n-C18:0) [periplasm] → 2-Acyl-sn-glycero-3-phosphoglycerol (n-C18:0) [cytosol]

14. 2-Acyl-sn-glycero-3-phosphoglycerol (n-C18:1) transporter via facilitated diffusion (periplasm)
   2-Acyl-sn-glycero-3-phosphoglycerol (n-C18:1) [periplasm] → 2-Acyl-sn-glycero-3-phosphoglycerol (n-C18:1) [cytosol]

15. 2-oxobutanoate transport out via proton symport (periplasm)
   2-Oxobutanoate [cytosol] + H+ [cytosol] → H+ [periplasm] + 2-Oxobutanoate [periplasm]

16. 3-hydroxypropionate transport via proton symport (periplasm)
   3-Hydroxypropanoate [cytosol] + H+ [cytosol] → 3-Hydroxypropanoate [periplasm] + H+ [periplasm]

17. 4-hydroxy-L-threonine transport
   H+ [periplasm] + 4-Hydroxy-L-threonine [periplasm] ⇌ 4-Hydroxy-L-threonine [cytosol] + H+ [cytosol]

18. Na+/Acetate symport (periplasm)
   Acetate [periplasm] + Sodium [periplasm] ⇌ Acetate [cytosol] + Sodium [cytosol]

19. Adenine transport via proton symport (reversible) (periplasm)
   Adenine [periplasm] + H+ [periplasm] ⇌ Adenine [cytosol] + H+ [cytosol]
   Genes: H515_RS0103405 or H515_RS0110540

20. Adenosine transport in via proton symport (periplasm)
   Adenosine [periplasm] + H+ [periplasm] ⇌ Adenosine [cytosol] + H+ [cytosol]
   Genes: H515_RS0108675

21. D-alanyl-D-alanine (DalaDala) transport via ABC system (periplasm)
   ATP [cytosol] + H2O [cytosol] + D-Alanyl-D-alanine [periplasm] → ADP [cytosol] + D-Alanyl-D-alanine [cytosol] + H+ [cytosol] + Phosphate [cytosol]

22. Arsenite transporter via sodium antiport (periplasm)
   Arsenite [cytosol] + Sodium [periplasm] → Sodium [cytosol] + Arsenite [periplasm]
   Genes: arsB

23. Butyrate transport via sodium symport (periplasm)
   Butyrate (n-C4:0) [periplasm] + Sodium [periplasm] → Butyrate (n-C4:0) [cytosol] + Sodium [cytosol]

24. Calcium transport via ABC system (periplasm), EC 3.6.3.8
   ATP [cytosol] + H2O [cytosol] + Calcium [periplasm] → ADP [cytosol] + Calcium [cytosol] + H+ [cytosol] + Phosphate [cytosol]
   Genes: H515_RS0109145

25. CO2 transporter via diffusion (periplasm)
   CO2 [periplasm] ⇌ CO2 [cytosol]
   Genes: none (spontaneous)

26. Copper transport via ABC system (periplasm), EC 3.6.3.4
   ATP [cytosol] + H2O [cytosol] + Cu2+ [periplasm] → ADP [cytosol] + Cu2+ [cytosol] + H+ [cytosol] + Phosphate [cytosol]
   Genes: H515_RS0102790

27. Cytidine transport in via proton symport (periplasm)
   Cytidine [periplasm] + H+ [periplasm] ⇌ Cytidine [cytosol] + H+ [cytosol]
   Genes: H515_RS0108675

28. Deoxyadenosine transport in via proton symport (periplasm)
   Deoxyadenosine [periplasm] + H+ [periplasm] → Deoxyadenosine [cytosol] + H+ [cytosol]
   Genes: H515_RS0108675

29. D-alanine transport in via proton symport (periplasm)
   D-Alanine [periplasm] + H+ [periplasm] → D-Alanine [cytosol] + H+ [cytosol]

30. Deoxycytidine transport in via proton symport (periplasm)
   Deoxycytidine [periplasm] + H+ [periplasm] → Deoxycytidine [cytosol] + H+ [cytosol]
   Genes: H515_RS0108675

31. Deoxyguanosine transport in via proton symport (periplasm)
   Deoxyguanosine [periplasm] + H+ [periplasm] → Deoxyguanosine [cytosol] + H+ [cytosol]
   Genes: H515_RS0108675

32. Deoxyinosine transport in via proton symport (periplasm)
   Deoxyinosine [periplasm] + H+ [periplasm] → Deoxyinosine [cytosol] + H+ [cytosol]
   Genes: H515_RS0108675

33. Deoxyuridine transport in via proton symport (periplasm)
   Deoxyuridine [periplasm] + H+ [periplasm] → Deoxyuridine [cytosol] + H+ [cytosol]
   Genes: H515_RS0108675

34. Ethanol reversible transport via diffusion (periplasm)
   Ethanol [periplasm] ⇌ Ethanol [cytosol]
   Genes: none (spontaneous)

35. Iron (II) transport via ABC system (GTP) (periplasm)
   GTP [cytosol] + H2O [cytosol] + Fe2+ [periplasm] → Fe2+ [cytosol] + GDP [cytosol] + H+ [cytosol] + Phosphate [cytosol]
   Genes: ychF

36. Iron (III) transport via ABC system (GTP) (periplasm)
   GTP [cytosol] + H2O [cytosol] + Fe3+ [periplasm] → Fe3+ [cytosol] + GDP [cytosol] + H+ [cytosol] + Phosphate [cytosol]
   Genes: ychF

37. Enterochelin transport2 via ABC system periplasm
   ATP [cytosol] + Enterochelin [cytosol] + H2O [cytosol] → ADP [cytosol] + H+ [cytosol] + Phosphate [cytosol] + Enterochelin [periplasm]
   Genes: WP_025874994.1

38. D-glucuronate transport via proton symport, reversible (periplasm)
   D-Glucuronate [periplasm] + H+ [periplasm] ⇌ D-Glucuronate [cytosol] + H+ [cytosol]

39. Glycerol transport via channel (periplasm)
   Glycerol [cytosol] ⇌ Glycerol [periplasm]
   Genes: none (spontaneous)

40. Guanosine transport in via proton symport (periplasm)
   Guanosine [periplasm] + H+ [periplasm] → Guanosine [cytosol] + H+ [cytosol]
   Genes: H515_RS0108675

41. Guanine transport in via proton symport (periplasm)
   Guanine [periplasm] + H+ [periplasm] → Guanine [cytosol] + H+ [cytosol]
   Genes: H515_RS0103405 or H515_RS0110540

42. H2O transport via diffusion (periplasm)
   H2O [periplasm] ⇌ H2O [cytosol]
   Genes: WP_025878075.1 (can also be spontaneous)

43. Hydrogen transport diffusion (periplasm)
   H2 [periplasm] ⇌ H2 [cytosol]
   Genes: none (spontaneous)

44. Hypoxanthine transport in via proton symport (periplasm)
   H+ [periplasm] + Hypoxanthine [periplasm] → H+ [cytosol] + Hypoxanthine [cytosol]
   Genes: H515_RS0103405

45. L-isoleucine reversible transport via proton symport (periplasm)
   H+ [periplasm] + L-Isoleucine [periplasm] ⇌ H+ [cytosol] + L-Isoleucine [cytosol]

46. Inosine transport in via proton symport (periplasm)
   H+ [periplasm] + Inosine [periplasm] ⇌ H+ [cytosol] + Inosine [cytosol]
   Genes: H515_RS0108675

47. KDO(2)-lipid IV A transport via ABC system (periplasm)
   ATP [cytosol] + H2O [cytosol] + KDO(2)-lipid IV(A) [cytosol] → ADP [cytosol] + H+ [cytosol] + Phosphate [cytosol] + KDO(2)-lipid IV(A) [periplasm]
   Genes: H515_RS0101390 or WP_036890992.1 or H515_RS0109460

48. L-alanyl-L-glutamate transport in via proton symport (periplasm)
   L-alanine-L-glutamate [periplasm] + H+ [periplasm] → L-alanine-L-glutamate [cytosol] + H+ [cytosol]
   Genes: H515_RS0107445

49. L-leucine reversible transport via proton symport (periplasm)
   H+ [periplasm] + L-Leucine [periplasm] ⇌ H+ [cytosol] + L-Leucine [cytosol]

50. Methanol reversible transport via diffusion (periplasm)
   Methanol [periplasm] ⇌ Methanol [cytosol]
   Genes: none (spontaneous)

51. Phosphatidate transport via ABC system (n-C12:0, periplasm)
   ATP [cytosol] + H2O [cytosol] + 1,2-didodecanoyl-sn-glycerol 3-phosphate [cytosol] → ADP [cytosol] + H+ [cytosol] + Phosphate [cytosol] + 1,2-didodecanoyl-sn-glycerol 3-phosphate [periplasm]
   Genes: H515_RS0101390 or WP_036890992.1 or H515_RS0109460

52. Phosphatidate transport via ABC system (n-C14:0, periplasm)
   ATP [cytosol] + H2O [cytosol] + 1,2-ditetradecanoyl-sn-glycerol 3-phosphate [cytosol] → ADP [cytosol] + H+ [cytosol] + Phosphate [cytosol] + 1,2-ditetradecanoyl-sn-glycerol 3-phosphate [periplasm]
   Genes: H515_RS0101390 or WP_036890992.1 or H515_RS0109460

53. Phosphatidate transport via ABC system (n-C14:1, periplasm)
   ATP [cytosol] + H2O [cytosol] + 1,2-ditetradec-7-enoyl-sn-glycerol 3-phosphate [cytosol] → ADP [cytosol] + H+ [cytosol] + Phosphate [cytosol] + 1,2-ditetradec-7-enoyl-sn-glycerol 3-phosphate [periplasm]
   Genes: H515_RS0101390 or WP_036890992.1 or H515_RS0109460

54. Phosphatidate transport via ABC system (n-C16:1, periplasm)
   ATP [cytosol] + H2O [cytosol] + 1,2-dihexadec-9-enoyl-sn-glycerol 3-phosphate [cytosol] → ADP [cytosol] + H+ [cytosol] + Phosphate [cytosol] + 1,2-dihexadec-9-enoyl-sn-glycerol 3-phosphate [periplasm]
   Genes: H515_RS0101390 or WP_036890992.1 or H515_RS0109460

55. Phosphatidate transport via ABC system (n-C18:0, periplasm)
   ATP [cytosol] + H2O [cytosol] + 1,2-dioctadecanoyl-sn-glycerol 3-phosphate [cytosol] → ADP [cytosol] + H+ [cytosol] + Phosphate [cytosol] + 1,2-dioctadecanoyl-sn-glycerol 3-phosphate [periplasm]
   Genes: H515_RS0101390 or WP_036890992.1 or H515_RS0109460

56. Phosphatidate transport via ABC system (n-C18:1, periplasm)
   ATP [cytosol] + H2O [cytosol] + 1,2-dioctadec-11-enoyl-sn-glycerol 3-phosphate [cytosol] → ADP [cytosol] + H+ [cytosol] + Phosphate [cytosol] + 1,2-dioctadec-11-enoyl-sn-glycerol 3-phosphate [periplasm]
   Genes: H515_RS0101390 or WP_036890992.1 or H515_RS0109460

57. Phosphatidylethanolamine transport via ABC system (n-C12:0, periplasm)
   ATP [cytosol] + H2O [cytosol] + Phosphatidylethanolamine (didodecanoyl, n-C12:0) [cytosol] → ADP [cytosol] + H+ [cytosol] + Phosphate [cytosol] + Phosphatidylethanolamine (didodecanoyl, n-C12:0) [periplasm]
   Genes: H515_RS0101390 or WP_025874994.1 or WP_036890992.1 or H515_RS0109460

58. Phosphatidylethanolamine transport via ABC system (n-C14:0, periplasm)
   ATP [cytosol] + H2O [cytosol] + Phosphatidylethanolamine (ditetradecanoyl, n-C14:0) [cytosol] → ADP [cytosol] + H+ [cytosol] + Phosphate [cytosol] + Phosphatidylethanolamine (ditetradecanoyl, n-C14:0) [periplasm]
   Genes: H515_RS0101390 or WP_036890992.1 or H515_RS0109460

59. Phosphatidylethanolamine transport via ABC system (n-C14:1, periplasm)
   ATP [cytosol] + H2O [cytosol] + Phosphatidylethanolamine (ditetradec-7-enoyl, n-C14:1) [cytosol] → ADP [cytosol] + H+ [cytosol] + Phosphate [cytosol] + Phosphatidylethanolamine (ditetradec-7-enoyl, n-C14:1) [periplasm]
   Genes: H515_RS0101390 or WP_036890992.1 or H515_RS0109460

60. Phosphatidylethanolamine transport via ABC system (n-C16:0, periplasm)
   ATP [cytosol] + H2O [cytosol] + Phosphatidylethanolamine (dihexadecanoyl, n-C16:0) [cytosol] → ADP [cytosol] + H+ [cytosol] + Phosphate [cytosol] + Phosphatidylethanolamine (dihexadecanoyl, n-C16:0) [periplasm]
   Genes: H515_RS0101390 or WP_025874994.1 or WP_036890992.1 or H515_RS0109460

61. Phosphatidylethanolamine transport via ABC system (n-C16:1, periplasm)
   ATP [cytosol] + H2O [cytosol] + Phosphatidylethanolamine (dihexadec-9enoyl, n-C16:1) [cytosol] → ADP [cytosol] + H+ [cytosol] + Phosphate [cytosol] + Phosphatidylethanolamine (dihexadec-9enoyl, n-C16:1) [periplasm]
   Genes: H515_RS0101390 or WP_025874994.1 or WP_036890992.1 or H515_RS0109460

62. Phosphatidylethanolamine transport via ABC system (n-C18:0, periplasm)
   ATP [cytosol] + H2O [cytosol] + Phosphatidylethanolamine (dioctadecanoyl, n-C18:0) [cytosol] → ADP [cytosol] + H+ [cytosol] + Phosphate [cytosol] + Phosphatidylethanolamine (dioctadecanoyl, n-C18:0) [periplasm]
   Genes: H515_RS0101390 or WP_025874994.1 or WP_036890992.1 or H515_RS0109460

63. Phosphatidylethanolamine transport via ABC system (n-C18:1, periplasm)
   ATP [cytosol] + H2O [cytosol] + Phosphatidylethanolamine (dioctadec-11-enoyl, n-C18:1) [cytosol] → ADP [cytosol] + H+ [cytosol] + Phosphate [cytosol] + Phosphatidylethanolamine (dioctadec-11-enoyl, n-C18:1) [periplasm]
   Genes: H515_RS0101390 or WP_025874994.1 or WP_036890992.1 or H515_RS0109460

64. Phosphatidylglycerol transport via ABC system (n-C12:0, periplasm)
   ATP [cytosol] + H2O [cytosol] + Phosphatidylglycerol (didodecanoyl, n-C12:0) [cytosol] → ADP [cytosol] + H+ [cytosol] + Phosphate [cytosol] + Phosphatidylglycerol (didodecanoyl, n-C12:0) [periplasm]
   Genes: H515_RS0101390 or WP_036890992.1 or H515_RS0109460

65. Phosphatidylglycerol transport via ABC system (n-C14:0, periplasm)
   ATP [cytosol] + H2O [cytosol] + Phosphatidylglycerol (ditetradecanoyl, n-C14:0) [cytosol] → ADP [cytosol] + H+ [cytosol] + Phosphate [cytosol] + Phosphatidylglycerol (ditetradecanoyl, n-C14:0) [periplasm]
   Genes: H515_RS0101390 or WP_036890992.1 or H515_RS0109460

66. Phosphatidylglycerol transport via ABC system (n-C14:1, periplasm)
   ATP [cytosol] + H2O [cytosol] + Phosphatidylglycerol (ditetradec-7-enoyl, n-C14:1) [cytosol] → ADP [cytosol] + H+ [cytosol] + Phosphate [cytosol] + Phosphatidylglycerol (ditetradec-7-enoyl, n-C14:1) [periplasm]
   Genes: H515_RS0101390 or WP_036890992.1 or H515_RS0109460

67. Phosphatidylglycerol transport via ABC system (n-C16:0, periplasm)
   ATP [cytosol] + H2O [cytosol] + Phosphatidylglycerol (dihexadecanoyl, n-C16:0) [cytosol] → ADP [cytosol] + H+ [cytosol] + Phosphate [cytosol] + Phosphatidylglycerol (dihexadecanoyl, n-C16:0) [periplasm]
   Genes: H515_RS0101390 or WP_036890992.1 or H515_RS0109460

68. Phosphatidylglycerol transport via ABC system (n-C16:1, periplasm)
   ATP [cytosol] + H2O [cytosol] + Phosphatidylglycerol (dihexadec-9-enoyl, n-C16:1) [cytosol] → ADP [cytosol] + H+ [cytosol] + Phosphate [cytosol] + Phosphatidylglycerol (dihexadec-9-enoyl, n-C16:1) [periplasm]
   Genes: H515_RS0101390 or WP_036890992.1 or H515_RS0109460

69. Phosphatidylglycerol transport via ABC system (n-C18:0, periplasm)
   ATP [cytosol] + H2O [cytosol] + Phosphatidylglycerol (dioctadecanoyl, n-C18:0) [cytosol] → ADP [cytosol] + H+ [cytosol] + Phosphate [cytosol] + Phosphatidylglycerol (dioctadecanoyl, n-C18:0) [periplasm]
   Genes: H515_RS0101390 or WP_036890992.1 or H515_RS0109460

70. Phosphatidylglycerol transport via ABC system (n-C18:1, periplasm)
   ATP [cytosol] + H2O [cytosol] + Phosphatidylglycerol (dioctadec-11-enoyl, n-C18:1) [cytosol] → ADP [cytosol] + H+ [cytosol] + Phosphate [cytosol] + Phosphatidylglycerol (dioctadec-11-enoyl, n-C18:1) [periplasm]
   Genes: H515_RS0101390 or WP_036890992.1 or H515_RS0109460

71. Phosphatidylglycerophosphate transport via ABC system (n-C12:0, periplasm)
   ATP [cytosol] + H2O [cytosol] + Phosphatidylglycerophosphate (didodecanoyl, n-C12:0) [cytosol] → ADP [cytosol] + H+ [cytosol] + Phosphate [cytosol] + Phosphatidylglycerophosphate (didodecanoyl, n-C12:0) [periplasm]
   Genes: H515_RS0101390 or WP_025874994.1 or WP_036890992.1 or H515_RS0109460

72. Phosphatidylglycerophosphate transport via ABC system (n-C14:0, periplasm)
   ATP [cytosol] + H2O [cytosol] + Phosphatidylglycerophosphate (ditetradecanoyl, n-C14:0) [cytosol] → ADP [cytosol] + H+ [cytosol] + Phosphate [cytosol] + Phosphatidylglycerophosphate (ditetradecanoyl, n-C14:0) [periplasm]
   Genes: H515_RS0101390 or WP_036890992.1 or H515_RS0109460

73. Phosphatidylglycerophosphate transport via ABC system (n-C14:1, periplasm)
   ATP [cytosol] + H2O [cytosol] + Phosphatidylglycerophosphate (ditetradec-7-enoyl, n-C14:1) [cytosol] → ADP [cytosol] + H+ [cytosol] + Phosphate [cytosol] + Phosphatidylglycerophosphate (ditetradec-7-enoyl, n-C14:1) [periplasm]
   Genes: H515_RS0101390 or WP_036890992.1 or H515_RS0109460

74. Phosphatidylglycerophosphate transport via ABC system (n-C16:0, periplasm)
   ATP [cytosol] + H2O [cytosol] + Phosphatidylglycerophosphate (dihexadecanoyl, n-C16:0) [cytosol] → ADP [cytosol] + H+ [cytosol] + Phosphate [cytosol] + Phosphatidylglycerophosphate (dihexadecanoyl, n-C16:0) [periplasm]
   Genes: H515_RS0101390 or WP_025874994.1 or WP_036890992.1 or H515_RS0109460

75. Phosphatidylglycerophosphate transport via ABC system (n-C16:1, periplasm)
   ATP [cytosol] + H2O [cytosol] + Phosphatidylglycerophosphate (dihexadec-9-enoyl, n-C16:1) [cytosol] → ADP [cytosol] + H+ [cytosol] + Phosphate [cytosol] + Phosphatidylglycerophosphate (dihexadec-9-enoyl, n-C16:1) [periplasm]
   Genes: H515_RS0101390 or WP_025874994.1 or WP_036890992.1 or H515_RS0109460

76. Phosphatidylglycerophosphate transport via ABC system (n-C18:0, periplasm)
   ATP [cytosol] + H2O [cytosol] + Phosphatidylglycerophosphate (dioctadecanoyl, n-C18:0) [cytosol] → ADP [cytosol] + H+ [cytosol] + Phosphate [cytosol] + Phosphatidylglycerophosphate (dioctadecanoyl, n-C18:0) [periplasm]
   Genes: H515_RS0101390 or WP_025874994.1 or WP_036890992.1 or H515_RS0109460

77. Phosphatidylglycerophosphate transport via ABC system (n-C18:1, periplasm)
   ATP [cytosol] + H2O [cytosol] + Phosphatidylglycerophosphate (dioctadec-11-enoyl, n-C18:1) [cytosol] → ADP [cytosol] + H+ [cytosol] + Phosphate [cytosol] + Phosphatidylglycerophosphate (dioctadec-11-enoyl, n-C18:1) [periplasm]
   Genes: H515_RS0101390 or WP_025874994.1 or WP_036890992.1 or H515_RS0109460

78. Inorganic diphosphatase (one proton translocation) (periplasm), EC 3.6.1.1
   H2O [cytosol] + Diphosphate [cytosol] → 2 Phosphate [cytosol] + H+ [periplasm]
   Genes: H515_RS0102580

79. Na+/Propionate symporter (periplasm)
   Sodium [periplasm] + Propionate (n-C3:0) [periplasm] → Sodium [cytosol] + Propionate (n-C3:0) [cytosol]

80. L-Prolinylglycine (Pro-Gly) transport via ABC system (periplasm)
   ATP [cytosol] + H2O [cytosol] + L-Prolinylglycine [periplasm] → ADP [cytosol] + H+ [cytosol] + Phosphate [cytosol] + L-Prolinylglycine [cytosol]

81. Pyruvate reversible transport via proton symport (periplasm)
   H+ [periplasm] + Pyruvate [periplasm] ⇌ H+ [cytosol] + Pyruvate [cytosol]

82. Salmochelin S4 transport via ABC system periplasm
   ATP [cytosol] + H2O [cytosol] + Salmochelin-S4 [cytosol] → ADP [cytosol] + H+ [cytosol] + Phosphate [cytosol] + Salmochelin-S4 [periplasm]
   Genes: WP_025874994.1

83. D Tartrate facilitated transport periplasm
   D-tartrate [periplasm] ⇌ D-tartrate [cytosol]

84. Thymidine transport in via proton symport (periplasm)
   H+ [periplasm] + Thymidine [periplasm] ⇌ H+ [cytosol] + Thymidine [cytosol]
   Genes: H515_RS0108675

85. Toluene transport via diffusion
   Toluene [periplasm] ⇌ Toluene [cytosol]

86. Urea transport via facilitate diffusion (periplasm)
   Urea [periplasm] ⇌ Urea [cytosol]
   Genes: H515_RS0107885

87. Uridine transport in via proton symport (periplasm)
   H+ [periplasm] + Uridine [periplasm] ⇌ H+ [cytosol] + Uridine [cytosol]
   Genes: H515_RS0108675

88. L-valine reversible transport via proton symport (periplasm)
   H+ [periplasm] + L-Valine [periplasm] ⇌ H+ [cytosol] + L-Valine [cytosol]

89. Xanthine transport in via proton symport (periplasm)
   H+ [periplasm] + Xanthine [periplasm] → H+ [cytosol] + Xanthine [cytosol]
   Genes: H515_RS0110540

90. Xanthine reversible transport (periplasm)
   Xanthine [periplasm] ⇌ Xanthine [cytosol]

91. Xanthosine transport via proton symport (periplasm)
   H+ [periplasm] + Xanthosine [periplasm] ⇌ H+ [cytosol] + Xanthosine [cytosol]
   Genes: H515_RS0108675

92. Arsenate reversible transport via symport (periplasm)
   H+ [periplasm] + Arsenate [periplasm] ⇌ Arsenate [cytosol] + H+ [cytosol]

93. Arsenate transporter via sodium antiport (periplasm)
   Arsenate [cytosol] + Sodium [periplasm] → Sodium [cytosol] + Arsenate [periplasm]
   Genes: arsB

94. Glutathione export via ABC system (cytoplasm to periplasm)
   ATP [cytosol] + Reduced glutathione [cytosol] + H2O [cytosol] → ADP [cytosol] + H+ [cytosol] + Phosphate [cytosol] + Reduced glutathione [periplasm]
   Genes: WP_025874994.1

95. Reduced glutathione via ABC system (periplasm)
   ATP [cytosol] + H2O [cytosol] + Reduced glutathione [periplasm] → ADP [cytosol] + Reduced glutathione [cytosol] + H+ [cytosol] + Phosphate [cytosol]

Genes: H515_RS0103405, H515_RS0110540, H515_RS0108675, arsB, H515_RS0109145, H515_RS0102790, ychF, WP_025874994.1, WP_025878075.1, H515_RS0101390, WP_036890992.1, H515_RS0109460, H515_RS0107445, H515_RS0102580, H515_RS0107885